AGORA2 Bifidobacterium adolescentis ERR2230053: Propanoate metabolism
Organism: Bifidobacterium adolescentis ERR2230053
5 reactions and 13 genes.

reaction | equation | compartment | EC | gene rule | PMID
AACOAT: Acetoacetyl Coenzyme A:Acetate Coa-Transferase | Acetoacetate + ATP + CoA → Acetoacetyl-CoA + AMP + Diphosphate | cytosol | 6.2.1.16 | (ERR2230053.contigs.RAST.CDS.369 or ERR2230053.contigs.RAST.CDS.2172 or ERR2230053.contigs.RAST.CDS.1798 or ERR2230053.contigs.RAST.CDS.1926 or ERR2230053.contigs.RAST.CDS.2224 or ERR2230053.contigs.RAST.CDS.1221 or ERR2230053.contigs.RAST.CDS.2229 or ERR2230053.contigs.RAST.CDS.18) and unknown gene | -
MICITDr: 2-Methylisocitrate Dehydratase | (Z)-but-2-ene-1,2,3-tricarboxylate + H2O ⇌ (2S,3R)-3-hydroxybutane-1,2,3-tricarboxylate | cytosol | 4.2.1.99 | ERR2230053.contigs.RAST.CDS.2670 | -
OBTFL: 2-Oxobutanoate formate lyase | 2-Oxobutanoate + CoA → Formate + Propanoyl-CoA | cytosol | 2.3.1.54 | ERR2230053.contigs.RAST.CDS.790 or ERR2230053.contigs.RAST.CDS.134 | -
PTA2: Phosphate acetyltransferase | phosphate + Propanoyl-CoA → CoA + Propanoyl phosphate | cytosol | 2.3.1.8 | ERR2230053.contigs.RAST.CDS.2133 | -
PPAKr: Propionate kinase | ADP + Propanoyl phosphate ⇌ ATP + Propionate | cytosol | 2.7.2.1 | ERR2230053.contigs.RAST.CDS.2134 | -